L-threonine biosynthesis in Pontibacter ummariensis

Class: Amino-acid biosynthesis. Proteins placed by automatic annotation (unreviewed entries).

Sub-pathway: L-threonine from L-aspartate
Step 1 of 5: aspartate kinase (EC 2.7.2.4). Genes: SAMN06296052_10678 (A0A239EAR1), SAMN06296052_10850 (A0A239F9M7), SAMN06296052_12511 (A0A239K0I8)
  L-aspartate + ATP = 4-phospho-L-aspartate + ADP [RHEA:23776]
Step 1 of 5: aspartate kinase (EC 2.7.2.4); homoserine dehydrogenase (EC 1.1.1.3). Genes: SAMN06296052_10853 (A0A239F7I9), SAMN06296052_1611 (A0A239M1S6)
  L-aspartate + ATP = 4-phospho-L-aspartate + ADP [RHEA:23776]
  L-homoserine + NAD(+) = L-aspartate 4-semialdehyde + NADH + H(+) [RHEA:15757]
  L-homoserine + NADP(+) = L-aspartate 4-semialdehyde + NADPH + H(+) [RHEA:15761]
Step 2 of 5: aspartate-semialdehyde dehydrogenase (EC 1.2.1.11). Genes: asd (SAMN06296052_11377, A0A239HC55)
  L-aspartate 4-semialdehyde + phosphate + NADP(+) = 4-phospho-L-aspartate + NADPH + H(+) [RHEA:24284]
Step 3 of 5: homoserine dehydrogenase (EC 1.1.1.3). Genes: SAMN06296052_1258 (A0A239JZU6)
  L-homoserine + NADP(+) = L-aspartate 4-semialdehyde + NADPH + H(+) [RHEA:15761]
Step 4 of 5: homoserine kinase (EC 2.7.1.39). Genes: thrB (SAMN06296052_10851, A0A239F8K4)
  L-homoserine + ATP = O-phospho-L-homoserine + ADP + H(+) [RHEA:13985]
Step 5 of 5: threonine synthase (EC 4.2.3.1). Genes: SAMN06296052_10852 (A0A239F959)
  O-phospho-L-homoserine + H2O = L-threonine + phosphate [RHEA:10840]
